Dimethylallyl diphosphate biosynthesis in Flagellimonas nanhaiensis

Class: Isoprenoid biosynthesis. Proteins placed by automatic annotation (unreviewed entries).

Other members. Genes: DX873_18355 (A0A371JL43)
